Salmonella enterica DA34837
===========================

Carbohydrate-active enzymes of this genome, by CAZy family (locus or protein name [GenBank protein]).
Taxonomy ID: 28901
Lineage: cellular organisms; Bacteria; Pseudomonadati; Pseudomonadota; Gammaproteobacteria; Enterobacterales; Enterobacteriaceae; Salmonella
Glycoside Hydrolases (GH) in 51 proteins; GlycosylTransferases (GT) in 47 proteins; Carbohydrate Esterases (CE) in 3 proteins; Carbohydrate-Binding Modules (CBM) in 12 proteins

GH1
  DLJ72_19595 [AWO05866.1]
  DLJ72_23695 [AWO06618.1]
GH3
  DLJ72_14375 [AWO04934.1]
  DLJ72_08855 [AWO03927.1]
GH4
  DLJ72_00405 [AWO02397.1]
  DLJ72_09440 [AWO04037.1]
GH8
  DLJ72_22825 [AWO06460.1]
GH13
  DLJ72_12955 [AWO04679.1]
  DLJ72_10735 (TreY) [AWO04276.1]
  DLJ72_01655 (TreC) [AWO02627.1]
  DLJ72_23090 [AWO06508.1]
GH18+CBM5
  DLJ72_02535 [AWO02783.1]
GH19
  DLJ72_13310 [AWO04746.1]
  DLJ72_12460 (fragment) [AWO04592.1]
GH19+CBM73
  DLJ72_03680 [AWO03001.1]
GH23
  DLJ72_19940 [AWO05927.1]
  DLJ72_02355 [AWO02748.1]
  DLJ72_12050 [AWO04518.1]
  DLJ72_18650 (IagB) [AWO05696.1]
  DLJ72_26030 [AWO07025.1]
  DLJ72_16515 [AWO05332.1]
GH23+CBM50+CBM50
  DLJ72_03820 [AWO03023.1]
GH24
  DLJ72_22760 (fragment) [AWO06447.1]
  DLJ72_07905 [AWO03757.1]
  DLJ72_16785 [AWO05381.1]
GH30
  DLJ72_01530 [AWO02602.1]
GH31
  DLJ72_02655 [AWO02807.1]
  DLJ72_24975 [AWO06838.1]
  DLJ72_23535 [AWO06593.1]
GH33
  DLJ72_09080 [AWO03969.1]
GH37
  DLJ72_12035 (TreA) [AWO04515.1]
  DLJ72_22750 (TreF) [AWO06445.1]
GH43
  DLJ72_03230 [AWO02915.1]
GH73
  DLJ72_08715 (FlgJ) [AWO03901.1]
  DLJ72_23080 [AWO06507.1]
GH77
  DLJ72_22300 [AWO06359.1]
GH102
  DLJ72_19240 [AWO05802.1]
GH103
  DLJ72_18410 [AWO05648.1]
GH105
  DLJ72_12690 [AWO04632.1]
GH108
  DLJ72_02525 [AWO02781.1]
GH127
  DLJ72_23165 [AWO06523.1]
GH186
  DLJ72_08540 (MdoG) [AWO07170.1]
  DLJ72_11065 (MdoD) [AWO04340.1]
GHnc
  DLJ72_00630 [AWO02439.1]
  DLJ72_23830 [AWO06644.1]
  DLJ72_08805 [AWO03918.1]
GT1
  DLJ72_18075 [AWO05590.1]
GT2
  DLJ72_13950 (RfbN) [AWO04854.1]
  DLJ72_22835 (BcsA) [AWO06462.1]
  DLJ72_06400 [AWO03492.1]
  DLJ72_23310 [AWO06552.1]
  DLJ72_25960 [AWO07011.1]
  DLJ72_15045 [AWO05060.1]
  DLJ72_05545 [AWO03338.1]
  DLJ72_08545 [AWO03869.1]
  DLJ72_13960 (RfbV) [AWO04856.1]
  DLJ72_06420 [AWO03496.1]
  DLJ72_14080 (WcaE) [AWO04879.1]
  DLJ72_14100 [AWO04883.1]
GT4
  DLJ72_14090 (WcaC) [AWO04881.1]
  DLJ72_13955 [AWO04855.1]
  DLJ72_23345 [AWO06559.1]
  DLJ72_06405 [AWO03493.1]
  DLJ72_14025 (WcaL) [AWO04868.1]
  DLJ72_23390 [AWO06566.1]
  DLJ72_23370 [AWO06564.1]
  DLJ72_14055 (WcaI) [AWO04874.1]
GT5
  DLJ72_22410 [AWO06380.1]
GT8
  DLJ72_23365 [AWO06563.1]
  DLJ72_23360 (RfaJ) [AWO06562.1]
GT9
  DLJ72_23330 [AWO06556.1]
  DLJ72_23395 [AWO06567.1]
  DLJ72_23335 [AWO06557.1]
GT19
  DLJ72_03660 [AWO02997.1]
GT20
  DLJ72_12775 [AWO04649.1]
GT26
  DLJ72_24505 [AWO06759.1]
GT28
  DLJ72_03115 (MurG) [AWO02893.1]
GT30
  DLJ72_23400 [AWO06568.1]
GT35
  DLJ72_22405 [AWO06379.1]
  DLJ72_22305 [AWO06360.1]
GT51
  DLJ72_22195 [AWO06339.1]
  DLJ72_03445 (MrcB) [AWO02955.1]
  DLJ72_16320 [AWO05295.1]
  DLJ72_21305 [AWO06175.1]
GT56
  DLJ72_24495 [AWO06757.1]
GT73
  DLJ72_23350 [AWO06560.1]
GT83
  DLJ72_15060 [AWO05063.1]
GT119
  DLJ72_03110 [AWO02892.1]
  DLJ72_05980 [AWO03419.1]
GT120
  DLJ72_24500 [AWO06758.1]
GT121
  DLJ72_23340 [AWO06558.1]
GTnc
  DLJ72_06425 [AWO03497.1]
  DLJ72_25705 [AWO06966.1]
CE8
  DLJ72_06760 [AWO03550.1]
CE9
  DLJ72_06200 [AWO03453.1]
CE11
  DLJ72_03145 (LpxC) [AWO02899.1]
CBM34+GH13
  DLJ72_04705 [AWO03180.1]
CBM48+GH13
  DLJ72_22420 [AWO06382.1]
  DLJ72_22425 [AWO06383.1]
  DLJ72_10730 (GlgX) [AWO04275.1]
  DLJ72_10740 (TreZ) [AWO04277.1]
CBM50
  DLJ72_12575 [AWO04611.1]
  DLJ72_18895 [AWO05742.1]
  DLJ72_18190 [AWO05612.1]
  DLJ72_19515 [AWO05850.1]